Prephenate biosynthesis in Halalkalibacter krulwichiae

Class: Metabolic intermediate biosynthesis. Proteins placed by automatic annotation (unreviewed entries).

Sub-pathway: prephenate from chorismate
Step 1 of 1: chorismate mutase (EC 5.4.99.5). Genes: aroH (BkAM31D_11010, A0A1X9MIB5)
  chorismate = prephenate [RHEA:13897]
